Organism: Brassica rapa

Inferred computationally, by protein orthology, from the curated rice pathway; names of forms and residue numbers follow that pathway's proteins.

Steps:

Reaction 1: coumarinic acid-beta-D-glucoside+H2O->coumarinate+beta-D-glucose
coumarinic acid-beta-D-glucoside + H2O => coumarinate + beta-D-glucose
Compartment: cytosol
Catalysed by: Homologues of Os3bglu7 - beta-glucosidase (LOC_OS03G49600.1), beta-glucosidase activity (EC 3.2.1.21)
Where:
  coumarinic acid-beta-D-glucoside = 2-(beta-D-glucosyloxy)-cis-cinnamic acid
  coumarinate = 2-(beta-D-glucosyloxy)-cis-cinnamate
  beta-D-glucose = D-glucopyranose
  Homologues of Os3bglu7 - beta-glucosidase (LOC_OS03G49600.1) = any of A01p048080.1_BraROA, A01p048100.1_BraROA

Participating genes (2): A01p048080.1_BraROA, A01p048100.1_BraROA

Pathway: Coumarin biosynthesis (via 2-coumarate)
Plant Reactome R-BRA-1119284; GO: coumarin biosynthetic process (GO:0009805)

Part of: Secondary metabolism